L-isoleucine biosynthesis in Leptospirillum ferriphilum YSK

Class: Amino-acid biosynthesis. Proteins placed by automatic annotation (unreviewed entries).

Sub-pathway: 2-oxobutanoate from pyruvate
Step 1 of 3: (R)-citramalate synthase (EC 2.3.3.21). Genes: Y981_06260 (A0A059XPL2)
  pyruvate + acetyl-CoA + H2O = (3R)-citramalate + CoA + H(+) [RHEA:19045]

Sub-pathway: L-isoleucine from 2-oxobutanoate
Step 1 of 4: acetolactate synthase (EC 2.2.1.6). Genes: Y981_13060 (A0A059XRY6), Y981_13055 (A0A059XWS9)
  2 pyruvate + H(+) = (2S)-2-acetolactate + CO2 [RHEA:25249]
Step 2 of 4: ketol-acid reductoisomerase (NADP(+)) (EC 1.1.1.86); ketol-acid reductoisomerase [NAD(P)(+)] (EC 1.1.1.383). Genes: ilvC (Y981_13050, A0A059Y1K2)
  (2R)-2,3-dihydroxy-3-methylbutanoate + NADP(+) = (2S)-2-acetolactate + NADPH + H(+) [RHEA:22068]
  (2R,3R)-2,3-dihydroxy-3-methylpentanoate + NADP(+) = (S)-2-ethyl-2-hydroxy-3-oxobutanoate + NADPH + H(+) [RHEA:13493]
Step 3 of 4: dihydroxy-acid dehydratase (EC 4.2.1.9). Genes: ilvD (Y981_07415, A0A059XUX8), ilvD (Y981_08800, A0A059XVE1)
  (2R)-2,3-dihydroxy-3-methylbutanoate = 3-methyl-2-oxobutanoate + H2O [RHEA:24809]
  (2R,3R)-2,3-dihydroxy-3-methylpentanoate = (S)-3-methyl-2-oxopentanoate + H2O [RHEA:27694]
Step 3 of 4: dihydroxy-acid dehydratase (EC 4.2.1.9). Genes: ilvD (Y981_08815, A0A059XUT0)
  (2R,3R)-2,3-dihydroxy-3-methylpentanoate = (S)-3-methyl-2-oxopentanoate + H2O [RHEA:27694]
  (2R)-2,3-dihydroxy-3-methylbutanoate = 3-methyl-2-oxobutanoate + H2O [RHEA:24809]
Step 4 of 4: branched-chain-amino-acid transaminase (EC 2.6.1.42). Genes: ilvE (Y981_00780, A0A059XXD3)
  L-valine + 2-oxoglutarate = 3-methyl-2-oxobutanoate + L-glutamate [RHEA:24813]
  L-leucine + 2-oxoglutarate = 4-methyl-2-oxopentanoate + L-glutamate [RHEA:18321]
  L-isoleucine + 2-oxoglutarate = (S)-3-methyl-2-oxopentanoate + L-glutamate [RHEA:24801]
